Osmoregulated periplasmic glucan (OPG) biosynthesis in Cellvibrio japonicus Ueda107

Class: Glycan metabolism. Proteins placed by automatic annotation (unreviewed entries).

Other members. Genes: mdoG (CJA_0358, B3PI19)
